Phosphatidylglycerol biosynthesis in Noviherbaspirillum saxi

Class: Phospholipid metabolism. Proteins placed by automatic annotation (unreviewed entries).

Sub-pathway: phosphatidylglycerol from CDP-diacylglycerol
Step 2 of 2: phosphatidylglycerophosphatase (EC 3.1.3.27). Genes: D3871_05060 (A0A3A3GGC6)
  a 1,2-diacyl-sn-glycero-3-phospho-(1'-sn-glycero-3'-phosphate) + H2O = a 1,2-diacyl-sn-glycero-3-phospho-(1'-sn-glycerol) + phosphate [RHEA:33751]
